# Protein homeostasis > ubiquitin-proteasome system > ubiquitin-fold protein conjugation > ubiquitin conjugation (ubiquitylation) > ubiquitin-ligase E3 activities > RING-domain E3 ligase activities > RING-HC-class E3 ligase

Organism: Carpinus fangiana
Source: MapMan bin assignment (PLAZA 5.0)

Genes assigned to this bin (27):
- Cfa000421
- Cfa017396
- Cfa014606
- Cfa009279
- Cfa002920
- Cfa013545
- Cfa006095
- Cfa018897
- Cfa011490
- Cfa004259
- Cfa002436
- Cfa001039
- Cfa000436
- Cfa003530
- Cfa000012
- Cfa017758
- Cfa020154
- Cfa017212
- Cfa009612
- Cfa009243
- Cfa009281
- Cfa010685
- Cfa007623
- Cfa020600
- Cfa011114
- Cfa022964
- Cfa008901

Identifier: 19.2.2.1.4.3.2
Parent bin: Protein homeostasis > ubiquitin-proteasome system > ubiquitin-fold protein conjugation > ubiquitin conjugation (ubiquitylation) > ubiquitin-ligase E3 activities > RING-domain E3 ligase activities
